# Pyruvate metabolism - Hoyosella subflava
KEGG pathway asd00620
Organism: Hoyosella subflava (Prokaryotes > Bacteria > Actinomycetota > Hoyosella)
Genes are placed on KEGG's reference pathway by orthology. The organism may not use every step.
Class: Metabolism > Carbohydrate metabolism

Pyruvate oxidation, pyruvate => acetyl-CoA (module M00307, complete in this genome)
Step 1: Pyruvate + Thiamin diphosphate => 2-(alpha-Hydroxyethyl)thiamine diphosphate. Pyruvate + Thiamin diphosphate <=> 2-(alpha-Hydroxyethyl)thiamine diphosphate + CO2 (R00014, EC 1.2.4.1). Catalysed by pyruvate dehydrogenase E1 component: aceE (AS9A_1227).
Step 2: 2-(alpha-Hydroxyethyl)thiamine diphosphate + Enzyme N6-(lipoyl)lysine <=> [Dihydrolipoyllysine-residue acetyltransferase] S-acetyldihydrolipoyllysine + Thiamin diphosphate (R03270, EC 1.2.4.1). Catalysed by pyruvate dehydrogenase E1 component: aceE.
Step 3: [Dihydrolipoyllysine-residue acetyltransferase] S-acetyldihydrolipoyllysine <=> Acetyl-CoA + Enzyme N6-(dihydrolipoyl)lysine. Acetyl-CoA + Enzyme N6-(dihydrolipoyl)lysine <=> CoA + [Dihydrolipoyllysine-residue acetyltransferase] S-acetyldihydrolipoyllysine (R02569, EC 2.3.1.12). Catalysed by pyruvate dehydrogenase E2 component (dihydrolipoyllysine-residue acetyltransferase): AS9A_1262, AS9A_4230.
Alternative to steps 1-3: Pyruvate => Acetyl-CoA. Pyruvate + CoA + NAD+ <=> Acetyl-CoA + CO2 + NADH + H+ (R00209, EC 1.2.1.104). Catalysed by pyruvate dehydrogenase E1 component: aceE; dihydrolipoyl dehydrogenase: dldH1 (AS9A_0593), dldH2 (AS9A_4223); pyruvate dehydrogenase E2 component (dihydrolipoyllysine-residue acetyltransferase): AS9A_1262, AS9A_4230. Alternatively: 2 Reduced ferredoxin + Acetyl-CoA + CO2 + 2 H+ <=> 2 Oxidized ferredoxin + Pyruvate + CoA (R01196, EC 1.2.7.11). Catalysed by 2-oxoglutarate/2-oxoacid ferredoxin oxidoreductase subunit alpha: AS9A_1023; 2-oxoglutarate/2-oxoacid ferredoxin oxidoreductase subunit beta: korB (AS9A_1024).
Step 4: Enzyme N6-(dihydrolipoyl)lysine <=> Enzyme N6-(lipoyl)lysine. Enzyme N6-(dihydrolipoyl)lysine + NAD+ <=> Enzyme N6-(lipoyl)lysine + NADH + H+ (R07618, EC 1.8.1.4). Catalysed by dihydrolipoyl dehydrogenase: dldH1, dldH2.

Phosphate acetyltransferase-acetate kinase pathway, acetyl-CoA => acetate (module M00579, complete in this genome)
Step 1: Acetyl-CoA <=> Acetyl phosphate. Acetyl-CoA + Orthophosphate <=> CoA + Acetyl phosphate (R00230, EC 2.3.1.8). Catalysed by phosphate acetyltransferase: AS9A_0530.
Step 2: Acetyl phosphate <=> Acetate. ATP + Acetate <=> ADP + Acetyl phosphate (R00315, EC 2.7.2.1). Catalysed by acetate kinase: ackA (AS9A_0531).

Further reactions
Phosphoenolpyruvate => Oxaloacetate. Orthophosphate + Oxaloacetate <=> H2O + Phosphoenolpyruvate + CO2 (R00345, EC 4.1.1.31). Catalysed by phosphoenolpyruvate carboxylase: AS9A_2547.
Pyruvate <=> Phosphoenolpyruvate. ATP + Pyruvate + H2O <=> AMP + Phosphoenolpyruvate + Orthophosphate (R00199, EC 2.7.9.2). Catalysed by pyruvate, water dikinase: AS9A_2118.
Phosphoenolpyruvate => Pyruvate. ATP + Pyruvate <=> ADP + Phosphoenolpyruvate (R00200, EC 2.7.1.40). Catalysed by pyruvate kinase: pyk (AS9A_1462).
Acetyl phosphate => Acetate. Acetyl phosphate + H2O <=> Acetate + Orthophosphate (R00317, EC 3.6.1.7). Catalysed by acylphosphatase: AS9A_3146.
Acetate <=> Acetyl adenylate. ATP + Acetate <=> Diphosphate + Acetyl adenylate (R00316, EC 6.2.1.1). Catalysed by acetyl-CoA synthetase: acsA (AS9A_0275), AS9A_3036.
Acetyl adenylate <=> Acetyl-CoA. Acetyl adenylate + CoA <=> AMP + Acetyl-CoA (R00236, EC 6.2.1.1). Catalysed by acetyl-CoA synthetase: acsA, AS9A_3036.
Acetyl-CoA => Acetoacetyl-CoA. 2 Acetyl-CoA <=> CoA + Acetoacetyl-CoA (R00238, EC 2.3.1.9). Catalysed by acetyl-CoA C-acetyltransferase: AS9A_0436, AS9A_0798, AS9A_0935, AS9A_0984, AS9A_1734, AS9A_2482, AS9A_2651, AS9A_3238, AS9A_3447, fadA (AS9A_4111).
Acetyl-CoA => (S)-Malate. (S)-Malate + CoA <=> Acetyl-CoA + H2O + Glyoxylate (R00472, EC 2.3.3.9). Catalysed by malate synthase: glcB (AS9A_3133).
(S)-Malate <=> Pyruvate. (S)-Malate + NAD+ <=> Pyruvate + CO2 + NADH + H+ (R00214, EC 1.1.1.38). Catalysed by malate dehydrogenase (oxaloacetate-decarboxylating): AS9A_2938, AS9A_3330.
Pyruvate => Oxaloacetate. ATP + Pyruvate + HCO3- <=> ADP + Orthophosphate + Oxaloacetate (R00344, EC 6.4.1.1). Catalysed by pyruvate carboxylase: pycA (AS9A_3162).
Acetyl-CoA => Malonyl-CoA. ATP + Acetyl-CoA + HCO3- <=> ADP + Orthophosphate + Malonyl-CoA (R00742, EC 6.4.1.2). Catalysed by acetyl-CoA carboxylase biotin carboxyl carrier protein: AS9A_3775; acetyl-CoA/propionyl-CoA/long-chain acyl-CoA carboxylase, biotin carboxylase, biotin carboxyl carrier protein: AS9A_3838; acetyl-CoA/propionyl-CoA carboxylase carboxyl transferase subunit: AS9A_1222.
Acetyl-CoA => alpha-Isopropylmalate. alpha-Isopropylmalate + CoA <=> Acetyl-CoA + 3-Methyl-2-oxobutanoic acid + H2O (R01213, EC 2.3.3.13). Catalysed by 2-isopropylmalate synthase: leuA (AS9A_0232).
Phosphoenolpyruvate => Pyruvate. Nucleoside triphosphate + Pyruvate <=> NDP + Phosphoenolpyruvate (R02320, EC 2.7.1.40). Catalysed by pyruvate kinase: pyk.
Oxaloacetate <=> Phosphoenolpyruvate. GTP + Oxaloacetate <=> GDP + Phosphoenolpyruvate + CO2 (R00431, EC 4.1.1.32). Catalysed by phosphoenolpyruvate carboxykinase (GTP): pckA (AS9A_4130).
Oxaloacetate <=> Phosphoenolpyruvate. ITP + Oxaloacetate <=> IDP + Phosphoenolpyruvate + CO2 (R00726, EC 4.1.1.32). Catalysed by phosphoenolpyruvate carboxykinase (GTP): pckA.
(S)-Malate <=> Fumarate. (S)-Malate <=> Fumarate + H2O (R01082, EC 4.2.1.2). Catalysed by fumarate hydratase, class II: fumC (AS9A_3404).
Fumarate => Succinate. Quinone + Succinate <=> Hydroquinone + Fumarate (R02164, EC 1.3.5.1). Catalysed by succinate dehydrogenase flavoprotein subunit: frdA (AS9A_2960); succinate dehydrogenase iron-sulfur subunit: frdBC (AS9A_2959); succinate dehydrogenase subunit C: AS9A_2958; succinate dehydrogenase subunit D: frdD (AS9A_2957).
(S)-Malate <=> Oxaloacetate. (S)-Malate + FAD <=> Oxaloacetate + FADH2 (R01257, EC 1.1.5.4). Catalysed by malate dehydrogenase (quinone): AS9A_1608.
(S)-Lactate => Acetate. (S)-Lactate + Oxygen <=> Acetate + CO2 + H2O (R00319, EC 1.13.12.4). Catalysed by lactate 2-monooxygenase: AS9A_0040.
(S)-Lactate <=> Pyruvate. (S)-Lactate + NAD+ <=> Pyruvate + NADH + H+ (R00703, EC 1.1.1.27). Catalysed by L-lactate dehydrogenase: AS9A_4522.
Acetaldehyde <=> Acetyl-CoA. Acetaldehyde + CoA + NAD+ <=> Acetyl-CoA + NADH + H+ (R00228, EC 1.2.1.10). Catalysed by acetaldehyde dehydrogenase: AS9A_0171, AS9A_1019.
Acetaldehyde <=> Acetate. Acetaldehyde + NAD+ + H2O <=> Acetate + NADH + H+ (R00710, EC 1.2.1.3). Catalysed by aldehyde dehydrogenase (NAD+): AS9A_0791, AS9A_0993, AS9A_2267.
Acetaldehyde <=> Acetate. Acetaldehyde + NADP+ + H2O <=> Acetate + NADPH + H+ (R00711, EC 1.2.1.-). Catalysed by aldehyde dehydrogenase: AS9A_4238.
Ethanol <=> Acetaldehyde. Ethanol + NAD+ <=> Acetaldehyde + NADH + H+ (R00754, EC 1.1.1.1). Catalysed by alcohol dehydrogenase, propanol-preferring: AS9A_2114, AS9A_3652.
(R)-S-Lactoylglutathione => (R)-Lactate. (R)-S-Lactoylglutathione + H2O <=> Glutathione + (R)-Lactate (R01736, EC 3.1.2.6). Catalysed by hydroxyacylglutathione hydrolase: AS9A_1825.

Compounds on the reference map, across all species
Pyruvate; Acetyl-CoA; Acetate; Oxaloacetate; Succinate; Formate; Thiamin diphosphate; Phosphoenolpyruvate; Malonyl-CoA; Acetaldehyde; Fumarate; (S)-Malate; (S)-Lactate; Acetyl phosphate; (R)-Lactate; Acetoacetyl-CoA; (S)-Lactaldehyde; Ethanol; Methylglyoxal; (R)-Lactaldehyde; (R)-2-Hydroxybutane-1,2,4-tricarboxylate; (R)-2-Ethylmalate; alpha-Isopropylmalate; Acetylenedicarboxylate; (R)-S-Lactoylglutathione; 2-Hydroxyethylenedicarboxylate; 2-(alpha-Hydroxyethyl)thiamine diphosphate; Acetyl adenylate; 2-Propylmalate; Enzyme N6-(lipoyl)lysine; Enzyme N6-(dihydrolipoyl)lysine; [Dihydrolipoyllysine-residue acetyltransferase] S-acetyldihydrolipoyllysine

Modules complete in this genome
Phosphate acetyltransferase-acetate kinase pathway, acetyl-CoA => acetate (M00579)
Pyruvate oxidation, pyruvate => acetyl-CoA (M00307)

Related pathways
Glycolysis / Gluconeogenesis; Citrate cycle (TCA cycle); Fatty acid biosynthesis; Alanine, aspartate and glutamate metabolism; Glycine, serine and threonine metabolism; Valine, leucine and isoleucine biosynthesis; Lysine biosynthesis; Glyoxylate and dicarboxylate metabolism; Propanoate metabolism; Butanoate metabolism; Nicotinate and nicotinamide metabolism; Biosynthesis of enediyne antibiotics
